One subsystem of AGORA2 Eggerthella lenta W1BHI6, a genome-scale metabolic model of Eggerthella lenta W1BHI6, version 2.01: 149 reactions and 48 genes (part 1 of 2).

1. 14-methyl-hexa-decanoyl-ACP[acyl-carrier-protein] transferase, EC 2.3.1.180
   14-methyl-hexa-decanoyl-ACP + CoA <-> acyl carrier protein + fa12coa,Anteiso-C17:0 CoA Anteisoheptadecanoyl-CoA  (cytosol)
   Genes: Eggerthella_lenta_W1BHI6.CDS.1736 or Eggerthella_lenta_W1BHI6.CDS.1736_CDS
   MetaNetX MNXR53361

2. 2-methylbutanoyl-CoA[acyl-carrier-protein] transferase, EC 2.3.1.180
   2-methylbutanoyl-CoA(4-) + acyl carrier protein <-> 2-methylbutanoyl-ACP,2-methylbutyryl-ACP + CoA  (cytosol)
   Genes: Eggerthella_lenta_W1BHI6.CDS.1736_CDS or Eggerthella_lenta_W1BHI6.CDS.1736
   MetaNetX MNXR53357

3. 12-methyl-tetra-decanoyl-ACP[acyl-carrier-protein] transferase, EC 2.3.1.180
   12-methyl-tetra-decanoyl-ACP + CoA <-> acyl carrier protein + fa4coa,Anteiso-C15:0 CoA Anteisopentadecanoyl-CoA  (cytosol)
   Genes: Eggerthella_lenta_W1BHI6.CDS.1736_CDS or Eggerthella_lenta_W1BHI6.CDS.1736
   MetaNetX MNXR53360

4. 2-methylpropionyl-CoA[acyl-carrier-protein] transferase, EC 2.3.1.180
   acyl carrier protein + isobutyryl-CoA(4-) <-> 2-methylpropionyl-ACP,isobutyryl-ACP + CoA  (cytosol)
   Genes: Eggerthella_lenta_W1BHI6.CDS.1736 or Eggerthella_lenta_W1BHI6.CDS.1736_CDS
   MetaNetX MNXR53359

5. 14-methyl-pentadecanoyl-ACP[acyl-carrier-protein] transferase, EC 2.3.1.180
   14-methyl-pentadecanoyl-ACP + CoA <-> acyl carrier protein + fa6coa,Iso-C16:0 CoA Isohexadecanoyl-CoA  (cytosol)
   Genes: Eggerthella_lenta_W1BHI6.CDS.1736_CDS or Eggerthella_lenta_W1BHI6.CDS.1736
   MetaNetX MNXR53365

6. 15-methyl-hexa-decanoyl-ACP[acyl-carrier-protein] transferase, EC 2.3.1.180
   15-methyl-hexa-decanoyl-ACP + CoA <-> acyl carrier protein + fa11coa, Iso-C17:0 CoA Isoheptadecanoyl-CoA  (cytosol)
   Genes: Eggerthella_lenta_W1BHI6.CDS.1736 or Eggerthella_lenta_W1BHI6.CDS.1736_CDS
   MetaNetX MNXR53363

7. 13-methyl-tetra-decanoyl-ACP[acyl-carrier-protein] transferase, EC 2.3.1.180
   13-methyl-tetra-decanoyl-ACP + CoA <-> acyl carrier protein + fa3coa,Iso-C15:0 CoA Isopentadecanoyl-CoA  (cytosol)
   Genes: Eggerthella_lenta_W1BHI6.CDS.1736 or Eggerthella_lenta_W1BHI6.CDS.1736_CDS
   MetaNetX MNXR53362

8. 12-methyl-tridecanoyl-ACP[acyl-carrier-protein] transferase, EC 2.3.1.180
   12-methyl-tridecanoyl-ACP + CoA <-> acyl carrier protein + fa1coa,Iso-C14:0 CoA Isotetradecanoyl-CoA  (cytosol)
   Genes: Eggerthella_lenta_W1BHI6.CDS.1736_CDS or Eggerthella_lenta_W1BHI6.CDS.1736
   MetaNetX MNXR53364

9. 3-methylbutanoyl-CoA[acyl-carrier-protein] transferase, EC 2.3.1.180
   acyl carrier protein + Isovaleryl-CoA <-> 3-methylbutanoyl-ACP,isovaleryl-ACP + CoA  (cytosol)
   Genes: Eggerthella_lenta_W1BHI6.CDS.1736_CDS or Eggerthella_lenta_W1BHI6.CDS.1736
   MetaNetX MNXR53358

10. hexadecanoyl-ACP[acyl-carrier-protein] transferase, EC 2.3.1.180
   CoA + Palmitoyl-ACP (n-C16:0ACP) <-> acyl carrier protein + Palmitoyl-CoA (n-C16:0CoA)  (cytosol)
   Genes: Eggerthella_lenta_W1BHI6.CDS.1736_CDS or Eggerthella_lenta_W1BHI6.CDS.1736
   MetaNetX MNXR78083

11. stearyl-ACP[acyl-carrier-protein] transferase, EC 2.3.1.180
   CoA + Octadecanoyl-ACP (n-C18:0ACP) <-> acyl carrier protein + Stearoyl-CoA (n-C18:0CoA)  (cytosol)
   Genes: Eggerthella_lenta_W1BHI6.CDS.1736_CDS or Eggerthella_lenta_W1BHI6.CDS.1736
   MetaNetX MNXR53368

12. tetradecanoyl-ACP[acyl-carrier-protein] transferase, EC 2.3.1.180
   CoA + Myristoyl-ACP (n-C14:0ACP) <-> acyl carrier protein + Tetradecanoyl-CoA (n-C14:0CoA)  (cytosol)
   Genes: Eggerthella_lenta_W1BHI6.CDS.1736 or Eggerthella_lenta_W1BHI6.CDS.1736_CDS
   MetaNetX MNXR53366

13. myristoyl-1-acylglycerol-3-phosphate O-acyltransferase, EC 2.3.1.51
   1-tetradecanoyl-sn-glycerol 3-phosphate + Tetradecanoyl-CoA (n-C14:0CoA) -> CoA + 1,2-ditetradecanoyl-sn-glycerol 3-phosphate  (cytosol)
   Genes: Eggerthella_lenta_W1BHI6.CDS.195 or Eggerthella_lenta_W1BHI6.CDS.195_CDS
   MetaNetX MNXR94333

14. CDP-diacylglycerol synthetase (n-C14:0), EC 2.7.7.41
   CTP + H+ + 1,2-ditetradecanoyl-sn-glycerol 3-phosphate -> CDP-1,2-ditetradecanoylglycerol + Diphosphate  (cytosol)
   Genes: Eggerthella_lenta_W1BHI6.CDS.2411 or Eggerthella_lenta_W1BHI6.CDS.2411_CDS
   MetaNetX MNXR82152

15. Phosphatidylglycerol synthase (n-C14:0), EC 2.7.8.5
   CDP-1,2-ditetradecanoylglycerol + Glycerol 3-phosphate -> CMP + H+ + Phosphatidylglycerophosphate (ditetradecanoyl, n-C14:0)  (cytosol)
   Genes: Eggerthella_lenta_W1BHI6.CDS.604 or Eggerthella_lenta_W1BHI6.CDS.556_CDS or Eggerthella_lenta_W1BHI6.CDS.604_CDS or Eggerthella_lenta_W1BHI6.CDS.556
   MetaNetX MNXR69693

16. stearoyl-1-acylglycerol-3-phosphate O-acyltransferase, EC 2.3.1.51
   1-octadecanoyl-sn-glycerol 3-phosphate + Stearoyl-CoA (n-C18:0CoA) -> CoA + 1,2-dioctadecanoyl-sn-glycerol 3-phosphate  (cytosol)
   Genes: Eggerthella_lenta_W1BHI6.CDS.195 or Eggerthella_lenta_W1BHI6.CDS.195_CDS
   MetaNetX MNXR94334

17. CDP-diacylglycerol synthetase (n-C18:0), EC 2.7.7.41
   CTP + H+ + 1,2-dioctadecanoyl-sn-glycerol 3-phosphate -> CDP-1,2-dioctadecanoylglycerol + Diphosphate  (cytosol)
   Genes: Eggerthella_lenta_W1BHI6.CDS.2411_CDS or Eggerthella_lenta_W1BHI6.CDS.2411
   MetaNetX MNXR82154

18. Phosphatidylglycerol synthase (n-C18:0), EC 2.7.8.5
   CDP-1,2-dioctadecanoylglycerol + Glycerol 3-phosphate -> CMP + H+ + Phosphatidylglycerophosphate (dioctadecanoyl, n-C18:0)  (cytosol)
   Genes: Eggerthella_lenta_W1BHI6.CDS.556 or Eggerthella_lenta_W1BHI6.CDS.604 or Eggerthella_lenta_W1BHI6.CDS.604_CDS or Eggerthella_lenta_W1BHI6.CDS.556_CDS
   MetaNetX MNXR69698

19. phosphatidylglycerol phosphate phosphatase (n-C18:0), EC 3.1.3.27
   H2O + Phosphatidylglycerophosphate (dioctadecanoyl, n-C18:0) -> Phosphatidylglycerol (dioctadecanoyl, n-C18:0) + phosphate  (cytosol)
   MetaNetX MNXR69686

20. stearoyl-cardiolipin synthase, EC 2.7.8.-
   2 Phosphatidylglycerol (dioctadecanoyl, n-C18:0) <-> cardiolipin (tetraoctadecanoyl, n-C18:0) + Glycerol  (cytosol)
   MetaNetX MNXR80555

21. anteisoheptadecanoyl-cardiolipin synthase, EC 2.7.8.-
   2 Phosphatidylglycerol (14-methyl-hexadecanoyl, anteiso-C17) <-> cardiolipin (14-methyl-hexadecanoyl, anteiso-C17) + Glycerol  (cytosol)
   MetaNetX MNXR80557

22. isoheptadecanoyl-cardiolipin synthase, EC 2.7.8.-
   2 Phosphatidylglycerol (15-methyl-hexadecanoyl, iso-C17) <-> cardiolipin (15-methyl-hexadecanoyl, iso-C17) + Glycerol  (cytosol)
   MetaNetX MNXR80556

23. Glycerol Kinase, EC 2.7.1.30
   ATP + Glycerol -> ADP + Glycerol 3-phosphate + H+  (cytosol)
   Genes: Eggerthella_lenta_W1BHI6.CDS.867 or Eggerthella_lenta_W1BHI6.CDS.867_CDS
   Rhea 21647; KEGG R00847; MetaNetX MNXR100348

24. glycerol-3-phosphate acyltransferase (C12:0), EC 2.3.1.15
   Dodecanoyl-ACP (n-C12:0ACP) + Glycerol 3-phosphate -> 1-acyl-sn-glycerol 3-phosphate(2-) + acyl carrier protein  (cytosol)
   Genes: (Eggerthella_lenta_W1BHI6.CDS.199_CDS or Eggerthella_lenta_W1BHI6.CDS.199) and (Eggerthella_lenta_W1BHI6.CDS.229 or Eggerthella_lenta_W1BHI6.CDS.229_CDS)
   MetaNetX MNXR55513

25. 1-tetradecanoyl-sn-glycerol 3-phosphate O-acyltransferase (n-C12:0), EC 2.3.1.51
   1-acyl-sn-glycerol 3-phosphate(2-) + Dodecanoyl-ACP (n-C12:0ACP) -> acyl carrier protein + 1,2-didodecanoyl-sn-glycerol 3-phosphate  (cytosol)
   Genes: Eggerthella_lenta_W1BHI6.CDS.195_CDS or Eggerthella_lenta_W1BHI6.CDS.195
   MetaNetX MNXR68311

26. CDP-diacylglycerol synthetase (n-C12:0), EC 2.7.7.41
   CTP + H+ + 1,2-didodecanoyl-sn-glycerol 3-phosphate -> CDP-1,2-didodecanoylglycerol + Diphosphate  (cytosol)
   Genes: Eggerthella_lenta_W1BHI6.CDS.2411_CDS or Eggerthella_lenta_W1BHI6.CDS.2411
   MetaNetX MNXR68647

27. Phosphatidylglycerol synthase (n-C12:0), EC 2.7.8.5
   CDP-1,2-didodecanoylglycerol + Glycerol 3-phosphate -> CMP + H+ + Phosphatidylglycerophosphate (didodecanoyl, n-C12:0)  (cytosol)
   Genes: Eggerthella_lenta_W1BHI6.CDS.556 or Eggerthella_lenta_W1BHI6.CDS.604_CDS or Eggerthella_lenta_W1BHI6.CDS.556_CDS or Eggerthella_lenta_W1BHI6.CDS.604
   MetaNetX MNXR69692

28. Lysophospholipase L1 (2-acylglycerophosphotidate, n-C12:0), EC 3.1.1.5
   1-acyl-sn-glycerol 3-phosphate(2-) + H2O -> laurate + Glycerol 3-phosphate + H+  (cytosol)
   Genes: Eggerthella_lenta_W1BHI6.CDS.2911_CDS or Eggerthella_lenta_W1BHI6.CDS.2911 or Eggerthella_lenta_W1BHI6.CDS.868_CDS or Eggerthella_lenta_W1BHI6.CDS.868
   MetaNetX MNXR3269

29. glycerol-3-phosphate acyltransferase (C14:0), EC 2.3.1.15
   Glycerol 3-phosphate + Myristoyl-ACP (n-C14:0ACP) -> 1-tetradecanoyl-sn-glycerol 3-phosphate + acyl carrier protein  (cytosol)
   Genes: (Eggerthella_lenta_W1BHI6.CDS.229_CDS or Eggerthella_lenta_W1BHI6.CDS.229) and (Eggerthella_lenta_W1BHI6.CDS.199 or Eggerthella_lenta_W1BHI6.CDS.199_CDS)
   MetaNetX MNXR69065

30. 1-tetradecanoyl-sn-glycerol 3-phosphate O-acyltransferase (n-C14:0), EC 2.3.1.51
   1-tetradecanoyl-sn-glycerol 3-phosphate + Myristoyl-ACP (n-C14:0ACP) -> acyl carrier protein + 1,2-ditetradecanoyl-sn-glycerol 3-phosphate  (cytosol)
   Genes: Eggerthella_lenta_W1BHI6.CDS.195_CDS or Eggerthella_lenta_W1BHI6.CDS.195
   MetaNetX MNXR81582

31. Lysophospholipase L1 (2-acylglycerophosphotidate, n-C14:0), EC 3.1.1.5
   1-tetradecanoyl-sn-glycerol 3-phosphate + H2O -> Glycerol 3-phosphate + H+ + tetradecanoate (n-C14:0)  (cytosol)
   Genes: Eggerthella_lenta_W1BHI6.CDS.868_CDS or Eggerthella_lenta_W1BHI6.CDS.868 or Eggerthella_lenta_W1BHI6.CDS.2911_CDS or Eggerthella_lenta_W1BHI6.CDS.2911
   MetaNetX MNXR3270

32. glycerol-3-phosphate acyltransferase (C14:1), EC 2.3.1.15
   Glycerol 3-phosphate + cis-tetradec-7-enoyl-[acyl-carrier protein] (n-C14:1) -> 1-tetradec-7-enoyl-sn-glycerol 3-phosphate + acyl carrier protein  (cytosol)
   Genes: (Eggerthella_lenta_W1BHI6.CDS.199_CDS or Eggerthella_lenta_W1BHI6.CDS.199) and (Eggerthella_lenta_W1BHI6.CDS.229 or Eggerthella_lenta_W1BHI6.CDS.229_CDS)
   MetaNetX MNXR69066

33. 1-tetradec-7-enoyl-sn-glycerol 3-phosphate O-acyltransferase (n-C14:1), EC 2.3.1.51
   1-tetradec-7-enoyl-sn-glycerol 3-phosphate + cis-tetradec-7-enoyl-[acyl-carrier protein] (n-C14:1) -> acyl carrier protein + 1,2-ditetradec-7-enoyl-sn-glycerol 3-phosphate  (cytosol)
   Genes: Eggerthella_lenta_W1BHI6.CDS.195 or Eggerthella_lenta_W1BHI6.CDS.195_CDS
   MetaNetX MNXR68313

34. CDP-diacylglycerol synthetase (n-C14:1), EC 2.7.7.41
   CTP + H+ + 1,2-ditetradec-7-enoyl-sn-glycerol 3-phosphate -> CDP-1,2-ditetradec-7-enoylglycerol + Diphosphate  (cytosol)
   Genes: Eggerthella_lenta_W1BHI6.CDS.2411 or Eggerthella_lenta_W1BHI6.CDS.2411_CDS
   MetaNetX MNXR68649

35. Phosphatidylglycerol synthase (n-C14:1), EC 2.7.8.5
   CDP-1,2-ditetradec-7-enoylglycerol + Glycerol 3-phosphate -> CMP + H+ + Phosphatidylglycerophosphate (ditetradec-7-enoyl, n-C14:1)  (cytosol)
   Genes: Eggerthella_lenta_W1BHI6.CDS.556 or Eggerthella_lenta_W1BHI6.CDS.604_CDS or Eggerthella_lenta_W1BHI6.CDS.556_CDS or Eggerthella_lenta_W1BHI6.CDS.604
   MetaNetX MNXR69694

36. Lysophospholipase L1 (2-acylglycerophosphotidate, n-C14:1), EC 3.1.1.5
   1-tetradec-7-enoyl-sn-glycerol 3-phosphate + H2O -> Glycerol 3-phosphate + H+ + tetradecenoate (n-C14:1)  (cytosol)
   Genes: Eggerthella_lenta_W1BHI6.CDS.868_CDS or Eggerthella_lenta_W1BHI6.CDS.868 or Eggerthella_lenta_W1BHI6.CDS.2911_CDS or Eggerthella_lenta_W1BHI6.CDS.2911
   MetaNetX MNXR69333

37. glycerol-3-phosphate acyltransferase (C16:0), EC 2.3.1.15
   Glycerol 3-phosphate + Palmitoyl-ACP (n-C16:0ACP) -> 1-hexadecanoyl-sn-glycerol 3-phosphate + acyl carrier protein  (cytosol)
   Genes: (Eggerthella_lenta_W1BHI6.CDS.229_CDS or Eggerthella_lenta_W1BHI6.CDS.229) and (Eggerthella_lenta_W1BHI6.CDS.199 or Eggerthella_lenta_W1BHI6.CDS.199_CDS)
   MetaNetX MNXR69067

38. palmitoyl-1-acylglycerol-3-phosphate O-acyltransferase, EC 2.3.1.51
   1-hexadecanoyl-sn-glycerol 3-phosphate + Palmitoyl-CoA (n-C16:0CoA) -> CoA + 1,2-dihexadecanoyl-sn-glycerol 3-phosphate  (cytosol)
   Genes: Eggerthella_lenta_W1BHI6.CDS.195_CDS or Eggerthella_lenta_W1BHI6.CDS.195
   MetaNetX MNXR94332

39. CDP-diacylglycerol synthetase (n-C16:0), EC 2.7.7.41
   CTP + H+ + 1,2-dihexadecanoyl-sn-glycerol 3-phosphate -> CDP-1,2-dihexadecanoylglycerol + Diphosphate  (cytosol)
   Genes: Eggerthella_lenta_W1BHI6.CDS.2411 or Eggerthella_lenta_W1BHI6.CDS.2411_CDS
   MetaNetX MNXR82153

40. Phosphatidylglycerol synthase (n-C16:0), EC 2.7.8.5
   CDP-1,2-dihexadecanoylglycerol + Glycerol 3-phosphate -> CMP + H+ + Phosphatidylglycerophosphate (dihexadecanoyl, n-C16:0)  (cytosol)
   Genes: Eggerthella_lenta_W1BHI6.CDS.556 or Eggerthella_lenta_W1BHI6.CDS.604 or Eggerthella_lenta_W1BHI6.CDS.556_CDS or Eggerthella_lenta_W1BHI6.CDS.604_CDS
   MetaNetX MNXR69695

41. 1-hexadecanoyl-sn-glycerol 3-phosphate O-acyltransferase (n-C16:0), EC 2.3.1.51
   1-hexadecanoyl-sn-glycerol 3-phosphate + Palmitoyl-ACP (n-C16:0ACP) -> acyl carrier protein + 1,2-dihexadecanoyl-sn-glycerol 3-phosphate  (cytosol)
   Genes: Eggerthella_lenta_W1BHI6.CDS.195_CDS or Eggerthella_lenta_W1BHI6.CDS.195
   MetaNetX MNXR81583

42. Lysophospholipase L1 (2-acylglycerophosphotidate, n-C16:0), EC 3.1.1.5
   1-hexadecanoyl-sn-glycerol 3-phosphate + H2O -> Glycerol 3-phosphate + H+ + Hexadecanoate (n-C16:0)  (cytosol)
   Genes: Eggerthella_lenta_W1BHI6.CDS.868_CDS or Eggerthella_lenta_W1BHI6.CDS.868 or Eggerthella_lenta_W1BHI6.CDS.2911_CDS or Eggerthella_lenta_W1BHI6.CDS.2911
   MetaNetX MNXR69334

43. glycerol-3-phosphate acyltransferase (C16:1), EC 2.3.1.15
   Glycerol 3-phosphate + cis-hexadec-9-enoyl-[acyl-carrier protein] (n-C16:1) -> 1-hexadec-9-enoyl-sn-glycerol 3-phosphate + acyl carrier protein  (cytosol)
   Genes: (Eggerthella_lenta_W1BHI6.CDS.229 or Eggerthella_lenta_W1BHI6.CDS.229_CDS) and (Eggerthella_lenta_W1BHI6.CDS.199 or Eggerthella_lenta_W1BHI6.CDS.199_CDS)
   MetaNetX MNXR82925

44. 1-hexadec-7-enoyl-sn-glycerol 3-phosphate O-acyltransferase (n-C16:1), EC 2.3.1.51
   1-hexadec-9-enoyl-sn-glycerol 3-phosphate + cis-hexadec-9-enoyl-[acyl-carrier protein] (n-C16:1) -> acyl carrier protein + 1,2-dihexadec-9-enoyl-sn-glycerol 3-phosphate  (cytosol)
   Genes: Eggerthella_lenta_W1BHI6.CDS.195_CDS or Eggerthella_lenta_W1BHI6.CDS.195
   MetaNetX MNXR81585

45. CDP-diacylglycerol synthetase (n-C16:1), EC 2.7.7.41
   CTP + H+ + 1,2-dihexadec-9-enoyl-sn-glycerol 3-phosphate -> CDP-1,2-dihexadec-9-enoylglycerol + Diphosphate  (cytosol)
   Genes: Eggerthella_lenta_W1BHI6.CDS.2411 or Eggerthella_lenta_W1BHI6.CDS.2411_CDS
   MetaNetX MNXR68652

46. Phosphatidylglycerol synthase (n-C16:1), EC 2.7.8.5
   CDP-1,2-dihexadec-9-enoylglycerol + Glycerol 3-phosphate -> CMP + H+ + Phosphatidylglycerophosphate (dihexadec-9-enoyl, n-C16:1)  (cytosol)
   Genes: Eggerthella_lenta_W1BHI6.CDS.556 or Eggerthella_lenta_W1BHI6.CDS.604 or Eggerthella_lenta_W1BHI6.CDS.604_CDS or Eggerthella_lenta_W1BHI6.CDS.556_CDS
   MetaNetX MNXR69697

47. Lysophospholipase L1 (2-acylglycerophosphotidate, n-C16:1), EC 3.1.1.5
   1-hexadec-9-enoyl-sn-glycerol 3-phosphate + H2O -> Glycerol 3-phosphate + H+ + Hexadecenoate (n-C16:1)  (cytosol)
   Genes: Eggerthella_lenta_W1BHI6.CDS.868_CDS or Eggerthella_lenta_W1BHI6.CDS.868 or Eggerthella_lenta_W1BHI6.CDS.2911_CDS or Eggerthella_lenta_W1BHI6.CDS.2911
   MetaNetX MNXR80380

48. glycerol-3-phosphate acyltransferase (C18:0), EC 2.3.1.15
   Glycerol 3-phosphate + Octadecanoyl-ACP (n-C18:0ACP) -> 1-octadecanoyl-sn-glycerol 3-phosphate + acyl carrier protein  (cytosol)
   Genes: (Eggerthella_lenta_W1BHI6.CDS.199 or Eggerthella_lenta_W1BHI6.CDS.199_CDS) and (Eggerthella_lenta_W1BHI6.CDS.229_CDS or Eggerthella_lenta_W1BHI6.CDS.229)
   MetaNetX MNXR82926

49. 1-octadecanoyl-sn-glycerol 3-phosphate O-acyltransferase (n-C18:0), EC 2.3.1.51
   1-octadecanoyl-sn-glycerol 3-phosphate + Octadecanoyl-ACP (n-C18:0ACP) -> acyl carrier protein + 1,2-dioctadecanoyl-sn-glycerol 3-phosphate  (cytosol)
   Genes: Eggerthella_lenta_W1BHI6.CDS.195_CDS or Eggerthella_lenta_W1BHI6.CDS.195
   MetaNetX MNXR81586

50. Lysophospholipase L1 (2-acylglycerophosphotidate, n-C18:0), EC 3.1.1.5
   1-octadecanoyl-sn-glycerol 3-phosphate + H2O -> Glycerol 3-phosphate + H+ + octadecanoate (n-C18:0)  (cytosol)
   Genes: Eggerthella_lenta_W1BHI6.CDS.868_CDS or Eggerthella_lenta_W1BHI6.CDS.868 or Eggerthella_lenta_W1BHI6.CDS.2911_CDS or Eggerthella_lenta_W1BHI6.CDS.2911
   MetaNetX MNXR69336

51. glycerol-3-phosphate acyltransferase (C18:1), EC 2.3.1.15
   Glycerol 3-phosphate + cis-octadec-11-enoyl-[acyl-carrier protein] (n-C18:1) -> 1-octadec-11-enoyl-sn-glycerol 3-phosphate + acyl carrier protein  (cytosol)
   Genes: (Eggerthella_lenta_W1BHI6.CDS.199_CDS or Eggerthella_lenta_W1BHI6.CDS.199) and (Eggerthella_lenta_W1BHI6.CDS.229_CDS or Eggerthella_lenta_W1BHI6.CDS.229)
   MetaNetX MNXR82928

52. 1-octadec-7-enoyl-sn-glycerol 3-phosphate O-acyltransferase (n-C18:1), EC 2.3.1.51
   1-octadec-11-enoyl-sn-glycerol 3-phosphate + cis-octadec-11-enoyl-[acyl-carrier protein] (n-C18:1) -> acyl carrier protein + 1,2-dioctadec-11-enoyl-sn-glycerol 3-phosphate  (cytosol)
   Genes: Eggerthella_lenta_W1BHI6.CDS.195_CDS or Eggerthella_lenta_W1BHI6.CDS.195
   MetaNetX MNXR81588

53. CDP-diacylglycerol synthetase (n-C18:1), EC 2.7.7.41
   CTP + H+ + 1,2-dioctadec-11-enoyl-sn-glycerol 3-phosphate -> CDP-1,2-dioctadec-11-enoylglycerol + Diphosphate  (cytosol)
   Genes: Eggerthella_lenta_W1BHI6.CDS.2411 or Eggerthella_lenta_W1BHI6.CDS.2411_CDS
   MetaNetX MNXR68654

54. Phosphatidylglycerol synthase (n-C18:1), EC 2.7.8.5
   CDP-1,2-dioctadec-11-enoylglycerol + Glycerol 3-phosphate -> CMP + H+ + Phosphatidylglycerophosphate (dioctadec-11-enoyl, n-C18:1)  (cytosol)
   Genes: Eggerthella_lenta_W1BHI6.CDS.556 or Eggerthella_lenta_W1BHI6.CDS.604 or Eggerthella_lenta_W1BHI6.CDS.556_CDS or Eggerthella_lenta_W1BHI6.CDS.604_CDS
   MetaNetX MNXR69699

55. Lysophospholipase L1 (2-acylglycerophosphotidate, n-C18:1), EC 3.1.1.5
   1-octadec-11-enoyl-sn-glycerol 3-phosphate + H2O -> Glycerol 3-phosphate + H+ + octadecenoate (n-C18:1)  (cytosol)
   Genes: Eggerthella_lenta_W1BHI6.CDS.2911_CDS or Eggerthella_lenta_W1BHI6.CDS.2911 or Eggerthella_lenta_W1BHI6.CDS.868_CDS or Eggerthella_lenta_W1BHI6.CDS.868
   MetaNetX MNXR69337

56. anteisopentadecanoyl-glycerol-3-phosphate O-acyltransferase, EC 2.3.1.15
   fa4coa,Anteiso-C15:0 CoA Anteisopentadecanoyl-CoA + Glycerol 3-phosphate + H+ -> 1-anteisopentadecanoyl-sn-glycerol 3-phosphate (12-methyl-tetradecanoyl, anteiso-C15) + CoA  (cytosol)
   Genes: (Eggerthella_lenta_W1BHI6.CDS.229_CDS or Eggerthella_lenta_W1BHI6.CDS.229) and (Eggerthella_lenta_W1BHI6.CDS.199_CDS or Eggerthella_lenta_W1BHI6.CDS.199)
   MetaNetX MNXR28666

57. anteisopentadecanoyl-1-acylglycerol-3-phosphate O-acyltransferase, EC 2.3.1.51
   1-anteisopentadecanoyl-sn-glycerol 3-phosphate (12-methyl-tetradecanoyl, anteiso-C15) + fa4coa,Anteiso-C15:0 CoA Anteisopentadecanoyl-CoA -> CoA + H+ + 1,2-dianteisopentadecanoyl-sn-glycerol 3-phosphate (12-methyl-tetradecanoyl, anteiso-C15)  (cytosol)
   Genes: Eggerthella_lenta_W1BHI6.CDS.195 or Eggerthella_lenta_W1BHI6.CDS.195_CDS
   MetaNetX MNXR28675

58. anteisopentadecanoyl-phosphatidate cytidylyltransferase, EC 2.7.7.41
   CTP + H+ + 1,2-dianteisopentadecanoyl-sn-glycerol 3-phosphate (12-methyl-tetradecanoyl, anteiso-C15) -> CDP-1,2-dianteisopentadecanoylglycerol (12-methyl-tetradecanoyl, anteiso-C15) + Diphosphate  (cytosol)
   Genes: Eggerthella_lenta_W1BHI6.CDS.2411_CDS or Eggerthella_lenta_W1BHI6.CDS.2411
   MetaNetX MNXR80505

59. anteisopentadecanoyl-CDPdiacylglycerolsn-glycerol-3-phosphate 3-phosphatidyltransferase, EC 2.7.8.5
   CDP-1,2-dianteisopentadecanoylglycerol (12-methyl-tetradecanoyl, anteiso-C15) + Glycerol 3-phosphate -> CMP + H+ + Phosphatidylglycerophosphate (12-methyl-tetradecanoyl, anteiso-C15)  (cytosol)
   Genes: Eggerthella_lenta_W1BHI6.CDS.604 or Eggerthella_lenta_W1BHI6.CDS.604_CDS or Eggerthella_lenta_W1BHI6.CDS.556_CDS or Eggerthella_lenta_W1BHI6.CDS.556
   MetaNetX MNXR28720

60. anteisoheptadecanoyl-glycerol-3-phosphate O-acyltransferase, EC 2.3.1.15
   fa12coa,Anteiso-C17:0 CoA Anteisoheptadecanoyl-CoA + Glycerol 3-phosphate -> 1-anteisoheptadecanoyl-sn-glycerol 3-phosphate (14-methyl-hexadecanoyl, anteiso-C17) + CoA  (cytosol)
   Genes: (Eggerthella_lenta_W1BHI6.CDS.199_CDS or Eggerthella_lenta_W1BHI6.CDS.199) and (Eggerthella_lenta_W1BHI6.CDS.229_CDS or Eggerthella_lenta_W1BHI6.CDS.229)
   MetaNetX MNXR28663

61. anteisoheptadecanoyl-1-acylglycerol-3-phosphate O-acyltransferase, EC 2.3.1.51
   1-anteisoheptadecanoyl-sn-glycerol 3-phosphate (14-methyl-hexadecanoyl, anteiso-C17) + fa12coa,Anteiso-C17:0 CoA Anteisoheptadecanoyl-CoA -> CoA + 1,2-dianteisoheptadecanoyl-sn-glycerol 3-phosphate (14-methyl-hexadecanoyl, anteiso-C17)  (cytosol)
   Genes: Eggerthella_lenta_W1BHI6.CDS.195 or Eggerthella_lenta_W1BHI6.CDS.195_CDS
   MetaNetX MNXR28671

62. anteisoheptadecanoyl-phosphatidate cytidylyltransferase, EC 2.7.7.41
   CTP + H+ + 1,2-dianteisoheptadecanoyl-sn-glycerol 3-phosphate (14-methyl-hexadecanoyl, anteiso-C17) -> CDP-1,2-dianteisoheptadecanoylglycerol (14-methyl-hexadecanoyl, anteiso-C17) + Diphosphate  (cytosol)
   Genes: Eggerthella_lenta_W1BHI6.CDS.2411_CDS or Eggerthella_lenta_W1BHI6.CDS.2411
   MetaNetX MNXR80502

63. anteisoheptadecanoyl-CDPdiacylglycerolsn-glycerol-3-phosphate 3-phosphatidyltransferase, EC 2.7.8.5
   CDP-1,2-dianteisoheptadecanoylglycerol (14-methyl-hexadecanoyl, anteiso-C17) + Glycerol 3-phosphate -> CMP + H+ + Phosphatidylglycerophosphate (14-methyl-hexadecanoyl, anteiso-C17)  (cytosol)
   Genes: Eggerthella_lenta_W1BHI6.CDS.556 or Eggerthella_lenta_W1BHI6.CDS.604_CDS or Eggerthella_lenta_W1BHI6.CDS.556_CDS or Eggerthella_lenta_W1BHI6.CDS.604
   MetaNetX MNXR28717

64. anteisoheptadecanoyl-Phosphatidylglycerophosphate phosphohydrolase, EC 3.1.3.27
   H2O + Phosphatidylglycerophosphate (14-methyl-hexadecanoyl, anteiso-C17) -> Phosphatidylglycerol (14-methyl-hexadecanoyl, anteiso-C17) + phosphate  (cytosol)
   MetaNetX MNXR28723

65. anteisoheptadecanoyl-CDPdiacylglycerol-serine O-phosphatidyltransferase, EC 2.7.8.8
   CDP-1,2-dianteisoheptadecanoylglycerol (14-methyl-hexadecanoyl, anteiso-C17) + L-serine -> CMP + H+ + Phosphatidylserine (14-methyl-hexadecanoyl, anteiso-C17)  (cytosol)
   MetaNetX MNXR28684

66. anteisoheptadecanoyl-phosphatidylserine decarboxylase, EC 4.1.1.65
   H+ + Phosphatidylserine (14-methyl-hexadecanoyl, anteiso-C17) -> CO2 + Phosphatidylethanolamine (14-methyl-hexadecanoyl, anteiso-C17)  (cytosol)
   MetaNetX MNXR28690

67. isotetradecanoyl-glycerol-3-phosphate O-acyltransferase, EC 2.3.1.15
   Glycerol 3-phosphate + H+ + fa1coa,Iso-C14:0 CoA Isotetradecanoyl-CoA -> 1-isotetradecanoyl-sn-glycerol 3-phosphate (12-methyl-tridecanoyl, iso-C14) + CoA  (cytosol)
   Genes: (Eggerthella_lenta_W1BHI6.CDS.199 or Eggerthella_lenta_W1BHI6.CDS.199_CDS) and (Eggerthella_lenta_W1BHI6.CDS.229 or Eggerthella_lenta_W1BHI6.CDS.229_CDS)
   MetaNetX MNXR28664

68. isotetradecanoyl-1-acylglycerol-3-phosphate O-acyltransferase, EC 2.3.1.51
   1-isotetradecanoyl-sn-glycerol 3-phosphate (12-methyl-tridecanoyl, iso-C14) + fa1coa,Iso-C14:0 CoA Isotetradecanoyl-CoA -> CoA + H+ + 1,2-diisotetradecanoyl-sn-glycerol 3-phosphate (12-methyl-tridecanoyl, iso-C14)  (cytosol)
   Genes: Eggerthella_lenta_W1BHI6.CDS.195 or Eggerthella_lenta_W1BHI6.CDS.195_CDS
   MetaNetX MNXR28673

69. isotetradecanoyl-phosphatidate cytidylyltransferase, EC 2.7.7.41
   CTP + H+ + 1,2-diisotetradecanoyl-sn-glycerol 3-phosphate (12-methyl-tridecanoyl, iso-C14) -> CDP-1,2-diisotetradecanoylglycerol (12-methyl-tridecanoyl, iso-C14) + Diphosphate  (cytosol)
   Genes: Eggerthella_lenta_W1BHI6.CDS.2411 or Eggerthella_lenta_W1BHI6.CDS.2411_CDS
   MetaNetX MNXR80503

70. isotetradecanoyl-CDPdiacylglycerolsn-glycerol-3-phosphate 3-phosphatidyltransferase, EC 2.7.8.5
   CDP-1,2-diisotetradecanoylglycerol (12-methyl-tridecanoyl, iso-C14) + Glycerol 3-phosphate -> CMP + H+ + Phosphatidylglycerophosphate (12-methyltridecanoyl, iso-C14)  (cytosol)
   Genes: Eggerthella_lenta_W1BHI6.CDS.556 or Eggerthella_lenta_W1BHI6.CDS.604 or Eggerthella_lenta_W1BHI6.CDS.604_CDS or Eggerthella_lenta_W1BHI6.CDS.556_CDS
   MetaNetX MNXR28718

71. isopentadecanoyl-glycerol-3-phosphate O-acyltransferase, EC 2.3.1.15
   Glycerol 3-phosphate + H+ + fa3coa,Iso-C15:0 CoA Isopentadecanoyl-CoA -> 1-isopentadecanoyl-sn-glycerol 3-phosphate (13-methyl-tetradecanoyl, iso-C15) + CoA  (cytosol)
   Genes: (Eggerthella_lenta_W1BHI6.CDS.199 or Eggerthella_lenta_W1BHI6.CDS.199_CDS) and (Eggerthella_lenta_W1BHI6.CDS.229 or Eggerthella_lenta_W1BHI6.CDS.229_CDS)
   MetaNetX MNXR28665

72. isopentadecanoyl-1-acylglycerol-3-phosphate O-acyltransferase, EC 2.3.1.51
   1-isopentadecanoyl-sn-glycerol 3-phosphate (13-methyl-tetradecanoyl, iso-C15) + fa3coa,Iso-C15:0 CoA Isopentadecanoyl-CoA -> CoA + H+ + 1,2-diisopentadecanoyl-sn-glycerol 3-phosphate (13-methyl-tetradecanoyl, iso-C15)  (cytosol)
   Genes: Eggerthella_lenta_W1BHI6.CDS.195 or Eggerthella_lenta_W1BHI6.CDS.195_CDS
   MetaNetX MNXR28674

73. isopentadecanoyl-phosphatidate cytidylyltransferase, EC 2.7.7.41
   CTP + H+ + 1,2-diisopentadecanoyl-sn-glycerol 3-phosphate (13-methyl-tetradecanoyl, iso-C15) -> CDP-1,2-diisopentadecanoylglycerol (13-methyl-tetradecanoyl, iso-C15) + Diphosphate  (cytosol)
   Genes: Eggerthella_lenta_W1BHI6.CDS.2411_CDS or Eggerthella_lenta_W1BHI6.CDS.2411
   MetaNetX MNXR80504

74. isopentadecanoyl-CDPdiacylglycerolsn-glycerol-3-phosphate 3-phosphatidyltransferase, EC 2.7.8.5
   CDP-1,2-diisopentadecanoylglycerol (13-methyl-tetradecanoyl, iso-C15) + Glycerol 3-phosphate -> CMP + H+ + Phosphatidylglycerophosphate (13-methyltetradecanoyl, iso-C15)  (cytosol)
   Genes: Eggerthella_lenta_W1BHI6.CDS.604 or Eggerthella_lenta_W1BHI6.CDS.604_CDS or Eggerthella_lenta_W1BHI6.CDS.556_CDS or Eggerthella_lenta_W1BHI6.CDS.556
   MetaNetX MNXR28719

75. isohexadecanoyl-glycerol-3-phosphate O-acyltransferase, EC 2.3.1.15
   Glycerol 3-phosphate + H+ + fa6coa,Iso-C16:0 CoA Isohexadecanoyl-CoA -> 1-isohexadecanoyl-sn-glycerol 3-phosphate (14-methyl-pentadecanoyl, iso-C16) + CoA  (cytosol)
   Genes: (Eggerthella_lenta_W1BHI6.CDS.199_CDS or Eggerthella_lenta_W1BHI6.CDS.199) and (Eggerthella_lenta_W1BHI6.CDS.229 or Eggerthella_lenta_W1BHI6.CDS.229_CDS)
   MetaNetX MNXR28667

Subsystem: Glycerophospholipid metabolism